Phospholipid biosynthesis in endosymbiont of Euscepes postfasciatus

Genome GCF_004296535.1 (Gammaproteobacteria); 1 of 8 orthologous groups present.

- Psd, Phosphatidylserine decarboxylase (COG0688; EC 4.1.1.65): NAREPO1_RS00275 (WP_130624025.1, 272 aa)
  a 1,2-diacyl-sn-glycero-3-phospho-L-serine + H(+) = a 1,2-diacyl-sn-glycero-3-phosphoethanolamine + CO2
Not found in this genome: PlsB (COG2937), PlsC (COG0204), CdsA (COG0575), Cls (COG1502), PgsA (COG0558), PgpA (COG1267), PgpB (COG0671)
